Fatty acid degradation - Borreliella spielmanii
KEGG pathway bspi00071
Organism: Borreliella spielmanii (Prokaryotes > Bacteria > Spirochaetota > Borreliella)
The steps and any description are KEGG's general ones. This genome's genes are matched to them by orthology.
Class: Metabolism > Lipid metabolism

Reactions
- 3-Oxohexanoyl-CoA <=> Butanoyl-CoA + Acetyl-CoA. Acetyl-CoA + Butanoyl-CoA <=> CoA + 3-Oxohexanoyl-CoA (R01177, EC 2.3.1.9). Catalysed by acetyl-CoA C-acetyltransferase: QIA25_01145.
- Acetoacetyl-CoA <=> Acetyl-CoA. 2 Acetyl-CoA <=> CoA + Acetoacetyl-CoA (R00238, EC 2.3.1.9). Catalysed by acetyl-CoA C-acetyltransferase: QIA25_01145.
- Hexadecanoic acid <=> Palmitoyl-CoA. ATP + Hexadecanoic acid + CoA <=> AMP + Palmitoyl-CoA + Diphosphate (R01280, EC 6.2.1.3). Catalysed by long-chain-fatty-acid---CoA ligase: QIA25_01285, QIA25_03560.

Modules complete in this genome
- beta-Oxidation, acyl-CoA synthesis (M00086)
